7-cyano-7-deazaguanine biosynthesis in Limimaricola cinnabarinus LL-001

Class: Purine metabolism. Proteins placed by automatic annotation (unreviewed entries).

Member: 6-carboxytetrahydropterin synthase (EC 4.1.2.50). Genes: MBELCI_1480 (U3AL09)
  7,8-dihydroneopterin 3'-triphosphate + H2O = 6-carboxy-5,6,7,8-tetrahydropterin + triphosphate + acetaldehyde + 2 H(+) [RHEA:27966]
Member: 7-carboxy-7-deazaguanine synthase (EC 4.3.99.3). Genes: queE (MBELCI_1481, U3ACP6)
  6-carboxy-5,6,7,8-tetrahydropterin + H(+) = 7-carboxy-7-carbaguanine + NH4(+) [RHEA:27974]
Member: 7-cyano-7-deazaguanine synthase (EC 6.3.4.20). Genes: queC (MBELCI_1479, U2Z2Z4)
  7-carboxy-7-carbaguanine + NH4(+) + 2 ATP = 7-cyano-7-carbaguanine + 2 AMP + 2 diphosphate + 2 H(+) [RHEA:27982]
